Protoheme biosynthesis in Thalassiosira oceanica

Class: Porphyrin-containing compound metabolism. Proteins placed by automatic annotation (unreviewed entries).

Sub-pathway: protoheme from protoporphyrin-IX
Step 1 of 1: protoporphyrin ferrochelatase (EC 4.98.1.1). Genes: THAOC_10326 (K0T559)
  heme b + 2 H(+) = protoporphyrin IX + Fe(2+) [RHEA:22584]
